# External stimuli response > virus > virus movement > plasmodesmal protein (PDLP)

Organism: Digitaria exilis
Source: MapMan bin assignment (PLAZA 5.0)

Genes assigned to this bin (9):
Dexi1A01G0021840, Dexi7B01G0014760, Dexi4A01G0010300, Dexi9A01G0047610, Dexi4B01G0010630, Dexi7A01G0013920, Dexi1B01G0025460, Dexi9B01G0046950, Dexi1B01G0020460

Identifier: 26.11.1.1
Parent bin: External stimuli response > virus > virus movement
